One subsystem of EMBL GEMs Lactobacillus selangorensis DSM 13344, a genome-scale metabolic model of Lactobacillus selangorensis DSM 13344: 17 reactions and 20 genes.
The model file names no subsystems; reactions are grouped by the subsystem or pathway that their identifiers have in BiGG, VMH, KEGG or MetaCyc, so a group may be only a fragment of its pathway.

reaction | equation | compartment | EC | gene rule | PMID
Alcohol dehydrogenase (ethanol, NADP) | Ethanol + NADP+ <=> Acetaldehyde + H+ + NADPH | cytosol | 1.1.1.1, 1.1.1.184, 1.1.1.2 | WP_057769083.1 | -
Enolase | D-Glycerate 2-phosphate <=> H2O + Phosphoenolpyruvate | cytosol | 4.2.1.11 | WP_057769462.1 or WP_057770086.1 | -
Pyruvate kinase | ADP + H+ + Phosphoenolpyruvate => ATP + Pyruvate | cytosol | 2.7.1.40 | WP_057768644.1 | -
L-lactate dehydrogenase | L-Lactate + NAD+ <=> H+ + NADH + Pyruvate | cytosol | 1.1.1.27 | WP_057770648.1 | -
Phosphoglycerate mutase | D-Glycerate 2-phosphate <=> 3-Phospho-D-glycerate | cytosol | 5.4.2.12 | WP_057768687.1 or WP_057770028.1 or WP_057770297.1 or WP_057771081.1 | -
Phosphoglycerate kinase | 3-Phospho-D-glycerate + ATP <=> 3-Phospho-D-glyceroyl phosphate + ADP | cytosol | 2.7.2.3 | WP_057769460.1 | -
Glyceraldehyde-3-phosphate dehydrogenase | Glyceraldehyde 3-phosphate + NAD+ + Phosphate <=> 3-Phospho-D-glyceroyl phosphate + H+ + NADH | cytosol | 1.2.1.59 | WP_057769459.1 | -
Fructose 6-phosphate aldolase | D-Fructose 6-phosphate <=> Dihydroxyacetone + Glyceraldehyde 3-phosphate | cytosol | 4.1.2 | - | -
Fructose-bisphosphate aldolase | D-Fructose 1,6-bisphosphate <=> Dihydroxyacetone phosphate + Glyceraldehyde 3-phosphate | cytosol | 4.1.2.13 | WP_057769045.1 | -
Triose-phosphate isomerase | Dihydroxyacetone phosphate <=> Glyceraldehyde 3-phosphate | cytosol | 5.3.1.1 | WP_057769460.1 or WP_057769461.1 | -
Glucose-6-phosphate phosphatase | D-Glucose 6-phosphate + H2O => D-Glucose + Phosphate | cytosol | 3.1.3.9 | WP_082617912.1 | -
Hexokinase (D-glucose:ATP) | ATP + D-Glucose => ADP + D-Glucose 6-phosphate + H+ | cytosol | 2.7.1.2 | WP_057768253.1 or WP_057769214.1 or WP_057769233.1 | -
Glucose-6-phosphate isomerase | D-Glucose 6-phosphate <=> D-Fructose 6-phosphate | cytosol | 5.3.1.9 | WP_057771244.1 | -
Phosphofructokinase | ATP + D-Fructose 6-phosphate => ADP + D-Fructose 1,6-bisphosphate + H+ | cytosol | 2.7.1.11 | WP_057768645.1 | -
Glycogen phosphorylase | Glycogen + Phosphate => D-Glucose 1-phosphate | cytosol | - | - | -
Glucose-1-phosphate adenylyltransferase | ATP + D-Glucose 1-phosphate + H+ => ADPglucose + Diphosphate | cytosol | 2.7.7.27 | WP_057769334.1 | -
Glycogen synthase (ADPGlc) | ADPglucose => ADP + Glycogen + H+ | cytosol | 2.4.1.21 | - | -

Genes: WP_057769083.1, WP_057769462.1, WP_057770086.1, WP_057769045.1, WP_082617912.1, WP_057769459.1, WP_057769334.1, WP_057768253.1, WP_057769214.1, WP_057769233.1, WP_057770648.1, WP_057768645.1, WP_057771244.1, WP_057769460.1, WP_057768687.1, WP_057770028.1, WP_057770297.1, WP_057771081.1, WP_057768644.1, WP_057769461.1

Subsystem: Glycolysis / Gluconeogenesis